# Two-component system - Nitratiruptor sp. SB155-2
KEGG pathway nis02020
Organism: Nitratiruptor sp. SB155-2 (Prokaryotes > Bacteria > Campylobacterota > Nitratiruptor)
The steps and any description are KEGG's general ones. This genome's genes are matched to them by orthology.
Class: Environmental Information Processing > Signal transduction

Two-component signal transduction systems enable bacteria to sense, respond, and adapt to changes in their environment or in their intracellular state. Each two-component system consists of a sensor protein-histidine kinase (HK) and a response regulator (RR). In the prototypical two-component pathway, the sensor HK phosphorylates its own conserved His residue in response to a signal(s) in the environment. Subsequently, the phosphoryl group of HK is transferred onto a specific Asp residue on the RR. The activated RR can then effect changes in cellular physiology, often by regulating gene expression. Two-component pathways thus often enable cells to sense and respond to stimuli by inducing changes in transcription.

## Interactions and regulation (reference wiring, genes placed by orthology)
* Key: -> activation, -| inhibition, => induced expression, =| repressed expression, --- binding, -+- dissociation, ..> indirect effect, -/- lost interaction, ... state change.
* Orthophosphate is linked to NIS_1753 [phoR] (relation type not given)
* NIS_1431 [glnD] -> glnB/NIS_1430 [glnB]
* Succinate/(S)-Malate/L-Aspartate is linked to NIS_1620 [dctB] (relation type not given)
* Hydrogen is linked to NIS_0961 [hupU] (relation type not given)
* the complex of cheA + NIS_0277 [mcp] group (NIS_0277 [mcp], NIS_0787 [mcp], NIS_0916 [mcp], NIS_1120 [mcp], NIS_1204 [mcp], NIS_1847 [mcp]) + cheW -> cheY; cheB group (cheB, NIS_0862 [cheB], NIS_0917 [cheB], NIS_1076 [cheBR]); NIS_0602 [cheV] (phosphorylation)
* cheB group -| NIS_0277 [mcp] group (demethylation)
* NIS_0275 [cheR] group (NIS_0275 [cheR], NIS_0788 [cheR], NIS_0864 [cheR], NIS_0918 [cheR], NIS_1076 [cheBR]) -> NIS_0277 [mcp] group (methylation)

## Genes
* NIS_0191: GDP-mannose 6-dehydrogenase [K00066; EC 1.1.1.132]
* ccoN (NIS_1618): cytochrome c oxidase, cbb3-type, subunit I [K00404; EC 7.1.1.9]
* ccoO (NIS_1617): cytochrome c oxidase, cbb3-type, subunit II [K00405]
* ccoP (NIS_1615): cytochrome c oxidase, cbb3-type, subunit III [K00406]
* ccoQ (NIS_1616): cytochrome c oxidase, cbb3-type, subunit IV [K00407]
* NIS_1585: ubiquinol-cytochrome c oxidoreductase, iron-sulfur subunit [K00411; EC 7.1.1.8]
* NIS_1584: ubiquinol-cytochrome c reductase cytochrome b subunit [K00412]
* NIS_1583: ubiquinol-cytochrome c reductase cytochrome c1 subunit [K00413]
* NIS_0148: cytochrome bd oxidase subunit I [K00425; EC 7.1.1.7]
* NIS_0149: cytochrome bd oxidase subunit II [K00426; EC 7.1.1.7]
* NIS_0275: chemotaxis protein methyltransferase [K00575; EC 2.1.1.80]
* NIS_0788: chemotaxis protein methyltransferase [K00575; EC 2.1.1.80]
* NIS_0864: chemotaxis protein methyltransferase [K00575; EC 2.1.1.80]
* NIS_0918: chemotaxis protein methyltransferase [K00575; EC 2.1.1.80]
* NIS_1431: nucleotidyltransferase [K00990; EC 2.7.7.59]
* citE (NIS_0713): citrate lyase beta chain [K01644; EC 4.1.3.34]
* wecB (NIS_1259): UDP-N-acetylglucosamine 2-epimerase [K01791; EC 5.1.3.14]
* glnA (NIS_1519): glutamine synthase [K01915; EC 6.3.1.2]
* pstS (NIS_0582): phosphate transport system substrate-binding protein [K02040]
* dnaA (NIS_0001): chromosomal replication initiator protein [K02313]
* fliA (NIS_0618): RNA polymerase sigma factor for flagellar operon [K02405]
* NIS_0640: flagellin [K02406]
* NIS_0985: flagellar motor protein MotA [K02556]
* NIS_1561: fimbrial protein [K02650]
* NIS_0277: methyl-accepting chemotaxis protein [K03406]
* NIS_0787: methyl-accepting chemotaxis protein [K03406]
* NIS_0916: conserved hypothetical protein [K03406]
* NIS_1120: conserved hypothetical protein [K03406]
* NIS_1204: methyl-accepting chemotaxis protein [K03406]
* NIS_1847: methyl-accepting chemotaxis protein [K03406]
* cheA (NIS_0604): chemotaxis sensor histidine kinase CheA [K03407; EC 2.7.13.3]
* cheW (NIS_0603): purine-binding chemotaxis protein CheW [K03408]
* cheB (NIS_0273): protein-glutamate methylesterase CheB [K03412; EC 3.1.1.61, 3.5.1.44]
* NIS_0862: conserved hypothetical protein [K03412; EC 3.1.1.61, 3.5.1.44]
* NIS_0917: protein-glutamate methylesterase [K03412; EC 3.1.1.61, 3.5.1.44]
* cheY (NIS_0601): chemotactic response regulator CheY [K03413]
* NIS_0602: chemotactic response regulator CheV [K03415]
* NIS_0965: Ni/Fe-hydrogenase 1 B-type cytochrome subunit [K03620]
* glnB (NIS_0493): nitrogen regulatory protein P-II 1 [K04751]
* NIS_1430: nitrogen regulatory protein P-II 1 [K04751]
* NIS_1713: serine protease Do [K04771; EC 3.4.21.107]
* NIS_1753: two-component sensor histidine kinase [K07636; EC 2.7.13.3]
* NIS_0902: copper/silver efflux system protein [K07787]
* NIS_0904: outer membrane protein, copper/silver efflux system [K07796]
* NIS_0903: membrane fusion protein, copper/silver efflux system [K07798]
* NIS_1292: cytochrome c [K08738]
* NIS_1579: cytochrome c [K08738]
* NIS_1620: two-component sensor histidine kinase [K10125; EC 2.7.13.3]
* NIS_0011: CRP/FNR family transcriptional regulator, cyclic AMP receptor protein [K10914]
* NIS_0791: TRAP-type transport system periplasmic protein [K11688]
* NIS_1719: hypothetical protein [K12340]
* NIS_1076: two-component sensor histidine kinase [K13924; EC 2.1.1.80, 3.1.1.61]
* NIS_0526: imipenem/basic amino acid-specific outer membrane pore [K18093; EC 3.4.21.-]
* NIS_1346: two-component sensor histidine kinase/response regulator [K19691; EC 2.7.13.3]
* NIS_1092: TRAP-type transport system permease protein [K21393]
* NIS_0961: Ni-Fe hydrogenase, small subunit HupS [K23548; EC 1.12.99.6]
